Ribosome - Cyprinus carpio (common carp)
KEGG pathway ccar03010
Organism: Cyprinus carpio (common carp) (Eukaryotes > Animals > Fishes > Cypriniformes)
The steps and any description are KEGG's general ones. This genome's genes are matched to them by orthology.
Class: Genetic Information Processing > Translation

Genes:
  122139509: 5.8S ribosomal RNA [K01986]
  mrpl1 (109080847): large subunit ribosomal protein L1 [K02863]
  109101398: large subunit ribosomal protein L1 [K02863]
  mrpl10 (109073872): large subunit ribosomal protein L10 [K02864]
  109099612: large subunit ribosomal protein L10 [K02864]
  rpl10a (109067199): large subunit ribosomal protein L10Ae [K02865]
  109067206: large subunit ribosomal protein L10Ae [K02865]
  mrpl11 (109102175): large subunit ribosomal protein L11 [K02867]
  rpl12 (109061969): large subunit ribosomal protein L12e [K02870]
  109071558: large subunit ribosomal protein L13 [K02871]
  mrpl13 (109076521): large subunit ribosomal protein L13 [K02871]
  109108158: large subunit ribosomal protein L13Ae [K02872]
  rpl13a (109108159): large subunit ribosomal protein L13Ae [K02872]
  109088790: large subunit ribosomal protein L13e [K02873]
  109051552: 39S ribosomal protein L14, mitochondrial [K02874]
  109062016: 39S ribosomal protein L14, mitochondrial [K02874]
  109093364: large subunit ribosomal protein L15 [K02876]
  mrpl15 (122138016): large subunit ribosomal protein L15 [K02876]
  109045553: large subunit ribosomal protein L16 [K02878]
  mrpl18 (109049233): large subunit ribosomal protein L18 [K02881]
  109101462: large subunit ribosomal protein L18 [K02881]
  rpl18a (109073512): large subunit ribosomal protein L18Ae [K02882]
  109073523: large subunit ribosomal protein L18Ae [K02882]
  109049874: large subunit ribosomal protein L18e [K02883]
  rpl18 (109105748): large subunit ribosomal protein L18e [K02883]
  109059508: large subunit ribosomal protein L19e [K02885]
  rpl19 (109059561): large subunit ribosomal protein L19e [K02885]
  mrpl20 (109062463): large subunit ribosomal protein L20 [K02887]
  mrpl21 (109074970): large subunit ribosomal protein L21 [K02888]
  mrpl22 (109045669): large subunit ribosomal protein L22 [K02890]
  109055095: 60S ribosomal protein L22-like [K02891]
  109098588: 60S ribosomal protein L22-like [K02891]
  mrpl23 (109063397): large subunit ribosomal protein L23 [K02892]
  rpl23a (109068758): large subunit ribosomal protein L23Ae [K02893]
  122136528: 60S ribosomal protein L23 [K02894]
  mrpl24 (109052790): large subunit ribosomal protein L24 [K02895]
  109052791: large subunit ribosomal protein L24 [K02895]
  109045480: large subunit ribosomal protein L24e [K02896]
  rpl24 (109059008): large subunit ribosomal protein L24e [K02896]
  rsl24d1 (109084769): large subunit ribosomal protein L24e [K02896]
  mrpl27 (109099535): large subunit ribosomal protein L27 [K02899]
  109100076: large subunit ribosomal protein L27 [K02899]
  rpl27a (109051200): large subunit ribosomal protein L27Ae [K02900]
  122142430: large subunit ribosomal protein L27Ae [K02900]
  109053056: large subunit ribosomal protein L27e [K02901]
  rpl27 (109053067): large subunit ribosomal protein L27e [K02901]
  109083882: large subunit ribosomal protein L28 [K02902]
  rpl29 (109080093): large subunit ribosomal protein L29e [K02905]
  109099468: large subunit ribosomal protein L29e [K02905]
  mrpl3 (109112327): large subunit ribosomal protein L3 [K02906]
  mrpl3 (109113106): large subunit ribosomal protein L3 [K02906]
  109066073: 39S ribosomal protein L30, mitochondrial-like isoform X1 [K02907]
  109096958: 39S ribosomal protein L30, mitochondrial [K02907]
  109096502: large subunit ribosomal protein L31e [K02910]
  mrpl32 (109098148): large subunit ribosomal protein L32 [K02911]
  rpl32 (109064649): large subunit ribosomal protein L32e [K02912]
  109103741: large subunit ribosomal protein L32e [K02912]
  109059506: large subunit ribosomal protein L34e [K02915]
  rpl34 (109059523): large subunit ribosomal protein L34e [K02915]
  rpl35a (109069420): large subunit ribosomal protein L35Ae [K02917]
  109110143: large subunit ribosomal protein L35Ae [K02917]
  mrpl36 (122140752): large subunit ribosomal protein L36 [K02919]
  122148820: large subunit ribosomal protein L36 [K02919]
  rpl36 (109060532): large subunit ribosomal protein L36e [K02920]
  109066371: large subunit ribosomal protein L36e [K02920]
  rpl37 (109045957): large subunit ribosomal protein L37e [K02922]
  109063218: large subunit ribosomal protein L37e [K02922]
  109108780: 60S ribosomal protein L39 [K02924]
  rpl3 (109052863): 60S ribosomal protein L3 [K02925]
  109103607: large subunit ribosomal protein L4 [K02926]
  uba52 (109050014): ubiquitin-60S ribosomal protein L40 [K02927]
  109090410: ubiquitin-60S ribosomal protein L40 [K02927]
  109096751: ubiquitin-like [K02927]
  109051776: large subunit ribosomal protein L44e [K02929]
  rpl36a (109056457): large subunit ribosomal protein L44e [K02929]
  109091971: large subunit ribosomal protein L4e [K02930]
  rpl4 (109092231): large subunit ribosomal protein L4e [K02930]
  rpl5b (109060561): 60S ribosomal protein L5-like [K02932]
  109060564: 60S ribosomal protein L5-like [K02932]
  109078174: large subunit ribosomal protein L7/L12 [K02935]
  mrpl12 (109081788): large subunit ribosomal protein L7/L12 [K02935]
  109090142: 60S ribosomal protein L7a-like [K02936]
  109090671: 60S ribosomal protein L7a isoform X1 [K02936]
  mrpl9 (109052789): large subunit ribosomal protein L9 [K02939]
  rplp1 (109093384): large subunit ribosomal protein LP1 [K02942]
  rplp1 (109093385): large subunit ribosomal protein LP1 [K02942]
  rplp2a (109091596): 60S acidic ribosomal protein P2 [K02943]
  mrps10 (109073667): small subunit ribosomal protein S10 [K02946]
  109093338: 28S ribosomal protein S11, mitochondrial-like [K02948]
  rps11 (109061205): 40S ribosomal protein S11 [K02949]
  109064044: small subunit ribosomal protein S12e [K02951]
  rps12 (109064052): small subunit ribosomal protein S12e [K02951]
  rps13 (109094301): small subunit ribosomal protein S13e [K02953]
  122145613: small subunit ribosomal protein S13e [K02953]
  122136362: small subunit ribosomal protein S14 [K02954]
  mrps14 (122148732): small subunit ribosomal protein S14 [K02954]
  rps14 (109105780): small subunit ribosomal protein S14e [K02955]
  109054362: small subunit ribosomal protein S15Ae [K02957]
  rps15a (122137684): small subunit ribosomal protein S15Ae [K02957]
  rps15 (122138945): small subunit ribosomal protein S15e [K02958]
  122146579: small subunit ribosomal protein S15e [K02958]
  mrps16 (109099011): small subunit ribosomal protein S16 [K02959]
  122138872: small subunit ribosomal protein S16 [K02959]
  109067638: small subunit ribosomal protein S18e [K02964]
  rps18 (109069881): small subunit ribosomal protein S18e [K02964]
  109104750: 40S ribosomal protein S19-like [K02966]
  109065703: small subunit ribosomal protein S20e [K02969]
  rps20 (109094008): small subunit ribosomal protein S20e [K02969]
  109049410: 28S ribosomal protein S21, mitochondrial-like [K02970]
  109111951: 28S ribosomal protein S21, mitochondrial [K02970]
  109046443: 40S ribosomal protein S21-like isoform X1 [K02971]
  rps24 (109100667): small subunit ribosomal protein S24e [K02974]
  109100671: small subunit ribosomal protein S24e [K02974]
  rps27a (109107382): ubiquitin-40S ribosomal protein S27a [K02977]
  122145261: ubiquitin-40S ribosomal protein S27a [K02977]
  109054118: small subunit ribosomal protein S2e [K02981]
  rps2 (109061036): small subunit ribosomal protein S2e [K02981]
  109060795: uncharacterized protein LOC109060795 isoform X1 [K02983]
  faub (109097961): ubiquitin-like protein FUBI [K02983]
  109098186: ubiquitin-like protein FUBI [K02983]
  122134167: uncharacterized protein LOC122134167 [K02983]
  mrps5 (109058410): small subunit ribosomal protein S5 [K02988]
  109045200: small subunit ribosomal protein S6e [K02991]
  rps6 (109097743): small subunit ribosomal protein S6e [K02991]
  109056180: small subunit ribosomal protein S7 [K02992]
  109107614: 40S ribosomal protein S7 [K02993]
  109056945: small subunit ribosomal protein S8e [K02995]
  rps8b (109081764): small subunit ribosomal protein S8e [K02995]
  109106306: small subunit ribosomal protein S8e [K02995]
  rps8a (109106351): small subunit ribosomal protein S8e [K02995]
  109063378: small subunit ribosomal protein S9 [K02996]
  mrps9 (109063380): small subunit ribosomal protein S9 [K02996]
  rps9 (109104874): small subunit ribosomal protein S9e [K02997]
  109105333: small subunit ribosomal protein S9e [K02997]
  109108086: guanine nucleotide-binding protein subunit beta-2-like 1 isoform X1 [K14753]
  mrpl58 (109073152): peptidyl-tRNA hydrolase ICT1, mitochondrial [K15033; EC 3.1.1.29]
  109065678: aurora kinase A-interacting protein-like [K16830]
  109082699: aurora kinase A-interacting protein-like [K16830]
  mrps22 (109065795): small subunit ribosomal protein S22 [K17401]
  109100077: small subunit ribosomal protein S22 [K17401]
  mrps23 (109103330): small subunit ribosomal protein S23 [K17402]
  mrps25 (109078408): small subunit ribosomal protein S25 [K17404]
  mrps27 (109060606): small subunit ribosomal protein S27 [K17406]
  109075556: 28S ribosomal protein S29, mitochondrial-like [K17408]
  109075560: 28S ribosomal protein S29, mitochondrial-like [K17408]
  109075561: 28S ribosomal protein S29, mitochondrial-like [K17408]
  mrps30 (109073578): small subunit ribosomal protein S30 [K17409]
  mrps31 (109060732): small subunit ribosomal protein S31 [K17410]
  109082741: small subunit ribosomal protein S31 [K17410]
  109065263: small subunit ribosomal protein S33 [K17411]
  mrps33 (109066786): small subunit ribosomal protein S33 [K17411]
  109059408: small subunit ribosomal protein S34 [K17412]
  mrps35 (109074319): small subunit ribosomal protein S35 [K17413]
  kgd4 (109082875): small subunit ribosomal protein S36 [K17414]
  109087495: small subunit ribosomal protein S36 [K17414]
  mrpl37 (109099676): large subunit ribosomal protein L37 [K17418]
  mrpl38 (109112434): large subunit ribosomal protein L38 [K17419]
  mrpl39 (109051219): large subunit ribosomal protein L39 [K17420]
  109081586: 39S ribosomal protein L41, mitochondrial [K17422]
  109062105: large subunit ribosomal protein L42 [K17423]
  mrpl42 (109081520): large subunit ribosomal protein L42 [K17423]
  109104423: large subunit ribosomal protein L44 [K17425; EC 3.1.26.-]
  mrpl44 (109111014): large subunit ribosomal protein L44 [K17425; EC 3.1.26.-]
  mrpl47 (109057505): 39S ribosomal protein L47, mitochondrial-like [K17428]
  mrpl49 (109097960): large subunit ribosomal protein L49 [K17430]
  109098187: large subunit ribosomal protein L49 [K17430]
  mrpl51 (109087692): large subunit ribosomal protein L51 [K17432]
  mrpl52 (109064674): large subunit ribosomal protein L52 [K17433]
  mrpl53 (109111485): large subunit ribosomal protein L53 [K17434]
  109046630: 39S ribosomal protein L54, mitochondrial-like [K17435]
  mrpl55 (109075314): large subunit ribosomal protein L55 [K17436]
  109085148: large subunit ribosomal protein L55 [K17436]
  109102536: pentatricopeptide repeat domain-containing protein 3, mitochondrial-like [K17659]
  109102889: pentatricopeptide repeat domain-containing protein 3, mitochondrial-like [K17659]
  KEF38_r02 (64984957): mitochondrial 12S ribosomal RNA [K26191]
  KEF38_r01 (64984959): mitochondrial 16S ribosomal RNA [K26192]
